NAD(+) biosynthesis in Segatella copri DSM 18205

Class: Cofactor biosynthesis. Proteins placed by automatic annotation (unreviewed entries).

Sub-pathway: iminoaspartate from L-aspartate (oxidase route)
Step 1 of 1: L-aspartate oxidase (EC 1.4.3.16). Genes: nadB (PREVCOP_06706, D1PHI6)
  L-aspartate + O2 = iminosuccinate + H2O2 [RHEA:25876]

Sub-pathway: nicotinate D-ribonucleotide from quinolinate
Step 1 of 1: nicotinate-nucleotide diphosphorylase (carboxylating) (EC 2.4.2.19). Genes: nadC (PREVCOP_04114, D1PA89)
  nicotinate beta-D-ribonucleotide + CO2 + diphosphate = quinolinate + 5-phospho-alpha-D-ribose 1-diphosphate + 2 H(+) [RHEA:12733]

Sub-pathway: deamido-NAD(+) from nicotinate D-ribonucleotide
Step 1 of 1: nicotinate-nucleotide adenylyltransferase (EC 2.7.7.18). Genes: nadD (PREVCOP_05273, D1PDI3)
  nicotinate beta-D-ribonucleotide + ATP + H(+) = deamido-NAD(+) + diphosphate [RHEA:22860]

Sub-pathway: NAD(+) from deamido-NAD(+) (L-Gln route)
Step 1 of 1: NAD(+) synthase (glutamine-hydrolyzing) (EC 6.3.5.1). Genes: nadE (PREVCOP_04120, D1PA95)
  deamido-NAD(+) + L-glutamine + ATP + H2O = L-glutamate + AMP + diphosphate + NAD(+) + H(+) [RHEA:24384]

Not placed at a step:
Other members. Genes: nadA (PREVCOP_05543, D1PE95)
